Pathway: beta-Lactam resistance - Spirosoma foliorum
KEGG pathway sfol01501
Organism: Spirosoma foliorum (Prokaryotes > Bacteria > Bacteroidota > Spirosoma)
The steps and any description are KEGG's general ones. This genome's genes are matched to them by orthology.
Class: Human Diseases > Drug resistance: antimicrobial

Interactions and regulation (reference wiring, genes placed by orthology)
  Key: -> activation, -| inhibition, => induced expression, =| repressed expression, --- binding, -+- dissociation, ..> indirect effect, -/- lost interaction, ... state change.
  H3H32_00375 [nagZ]/H3H32_31690 [nagZ] -| H3H32_31615 [blaI]/H3H32_33845 [blaI]/H3H32_34410 [blaI] (indirect effect)
  H3H32_31615 [blaI]/H3H32_33845 [blaI]/H3H32_34410 [blaI] =| bla
  beta-lactamase [oxa] -| beta-Lactam antibiotics
  beta-Lactam antibiotics -| H3H32_02635 [mrcA]/H3H32_20745 [mrcA]; H3H32_20655 [mrdA]; H3H32_27220 [ftsI]; the complex of H3H32_07025 [acrB] group (H3H32_07025 [acrB], H3H32_08655 [acrB], H3H32_10320 [acrB], H3H32_10385 [acrB], H3H32_12330 [acrB], H3H32_15225 [acrB], H3H32_17695 [acrB], H3H32_24175 [acrB], H3H32_24700 [acrB], H3H32_25185 [acrB], H3H32_26850 [acrB], H3H32_29395 [acrB], H3H32_31545 [acrB], H3H32_34035 [acrB]) + H3H32_01425 [acrA] group (H3H32_01425 [acrA], H3H32_07020 [acrA], H3H32_08650 [acrA], H3H32_10315 [acrA], H3H32_10380 [acrA], H3H32_12335 [acrA], H3H32_15230 [acrA], H3H32_17690 [acrA], H3H32_24695 [acrA], H3H32_25190 [acrA], H3H32_26845 [acrA], H3H32_29390 [acrA], H3H32_31555 [acrA], H3H32_34040 [acrA]) + H3H32_01415 [tolC] group (H3H32_01415 [tolC], H3H32_10310 [tolC], H3H32_11840 [tolC], H3H32_15235 [tolC], H3H32_15820 [tolC], H3H32_18925 [tolC], H3H32_20810 [tolC], H3H32_25075 [tolC], H3H32_25195 [tolC], H3H32_29400 [tolC], H3H32_30100 [tolC], H3H32_34060 [tolC], H3H32_36835 [tolC], H3H32_07030 [oprM], H3H32_08660 [oprM], H3H32_10390 [oprM], H3H32_12325 [oprM], H3H32_24170 [oprM], H3H32_26855 [oprM])
  beta-Lactam antibiotics -> H3H32_31610 [blaR1]/H3H32_33840 [blaR1]/H3H32_34400 [blaR1]
  H3H32_31610 [blaR1]/H3H32_33840 [blaR1]/H3H32_34400 [blaR1] -| H3H32_31615 [blaI]/H3H32_33845 [blaI]/H3H32_34410 [blaI]
  bla -| beta-Lactam antibiotics

Genes
  H3H32_00375: serine hydrolase [K01207; EC 3.2.1.52]
  H3H32_31690: serine hydrolase [K01207; EC 3.2.1.52]
  H3H32_31610: M48 family metalloprotease [K02172]
  H3H32_33840: M56 family metallopeptidase [K02172]
  H3H32_34400: M56 family metallopeptidase [K02172]
  H3H32_31615: BlaI/MecI/CopY family transcriptional regulator [K02171]
  H3H32_33845: BlaI/MecI/CopY family transcriptional regulator [K02171]
  H3H32_34410: BlaI/MecI/CopY family transcriptional regulator [K02171]
  bla (H3H32_06035): class [K17836; EC 3.5.2.6]
  bla (H3H32_21200): class [K17836; EC 3.5.2.6]
  H3H32_01425: efflux RND transporter periplasmic adaptor subunit [K03585]
  H3H32_07020: efflux RND transporter periplasmic adaptor subunit [K03585]
  H3H32_08650: efflux RND transporter periplasmic adaptor subunit [K03585]
  H3H32_10315: efflux RND transporter periplasmic adaptor subunit [K03585]
  H3H32_10380: efflux RND transporter periplasmic adaptor subunit [K03585]
  H3H32_12335: efflux RND transporter periplasmic adaptor subunit [K03585]
  H3H32_15230: efflux RND transporter periplasmic adaptor subunit [K03585]
  H3H32_17690: efflux RND transporter periplasmic adaptor subunit [K03585]
  H3H32_24695: efflux RND transporter periplasmic adaptor subunit [K03585]
  H3H32_25190: efflux RND transporter periplasmic adaptor subunit [K03585]
  H3H32_26845: efflux RND transporter periplasmic adaptor subunit [K03585]
  H3H32_29390: efflux RND transporter periplasmic adaptor subunit [K03585]
  H3H32_31555: efflux RND transporter periplasmic adaptor subunit [K03585]
  H3H32_34040: efflux RND transporter periplasmic adaptor subunit [K03585]
  H3H32_07025: efflux RND transporter permease subunit [K18138]
  H3H32_08655: efflux RND transporter permease subunit [K18138]
  H3H32_10320: efflux RND transporter permease subunit [K18138]
  H3H32_10385: efflux RND transporter permease subunit [K18138]
  H3H32_12330: efflux RND transporter permease subunit [K18138]
  H3H32_15225: efflux RND transporter permease subunit [K18138]
  H3H32_17695: efflux RND transporter permease subunit [K18138]
  H3H32_24175: efflux RND transporter permease subunit [K18138]
  H3H32_24700: efflux RND transporter permease subunit [K18138]
  H3H32_25185: efflux RND transporter permease subunit [K18138]
  H3H32_26850: efflux RND transporter permease subunit [K18138]
  H3H32_29395: efflux RND transporter permease subunit [K18138]
  H3H32_31545: efflux RND transporter permease subunit [K18138]
  H3H32_34035: efflux RND transporter permease subunit [K18138]
  H3H32_07030: efflux transporter outer membrane subunit [K18139]
  H3H32_08660: TolC family protein [K18139]
  H3H32_10390: efflux transporter outer membrane subunit [K18139]
  H3H32_12325: efflux transporter outer membrane subunit [K18139]
  H3H32_24170: efflux transporter outer membrane subunit [K18139]
  H3H32_26855: TolC family protein [K18139]
  H3H32_01415: TolC family protein [K12340]
  H3H32_10310: TolC family protein [K12340]
  H3H32_11840: TolC family protein [K12340]
  H3H32_15235: TolC family protein [K12340]
  H3H32_15820: TolC family protein [K12340]
  H3H32_18925: TolC family protein [K12340]
  H3H32_20810: TolC family protein [K12340]
  H3H32_25075: TolC family protein [K12340]
  H3H32_25195: TolC family protein [K12340]
  H3H32_29400: TolC family protein [K12340]
  H3H32_30100: TolC family protein [K12340]
  H3H32_34060: TolC family protein [K12340]
  H3H32_36835: TolC family protein [K12340]
  H3H32_02635: transglycosylase domain-containing protein [K05366; EC 2.4.99.28, 3.4.16.4]
  H3H32_20745: transglycosylase domain-containing protein [K05366; EC 2.4.99.28, 3.4.16.4]
  H3H32_20655: peptidoglycan glycosyltransferase [K05515; EC 3.4.16.4]
  H3H32_27220: transpeptidase family protein [K03587; EC 3.4.16.4]
  bla (H3H32_21670): subclass B1 metallo-beta-lactamase [K17837; EC 3.5.2.6]
  H3H32_32065: class
  beta-lactamase: beta-lactamase class D [K17838; EC 3.5.2.6]
  [EC:3.5.2.6]

Modules complete in this genome
  beta-Lactam resistance, Bla system (M00627)
